Sec pathway in Chitinolyticbacter meiyuanensis SYBC-H1

Genome GCF_008033135.1 (Betaproteobacteria); 8 of 9 orthologous groups present.

- SecA, Preprotein translocase subunit SecA (COG0653): FLM21_RS01660 (WP_148713902.1, 913 aa), FLM21_RS17125 (WP_148716730.1, 660 aa)
- SecB, Preprotein translocase subunit SecB (COG1952): FLM21_RS18645 (WP_148717011.1, 161 aa)
- SecE, Preprotein translocase subunit SecE (COG0690): FLM21_RS05095 (WP_148714528.1, 118 aa)
- SecG, Protein translocase subunit SecG (COG1314): FLM21_RS17355 (WP_148716772.1, 109 aa)
- SecY, Preprotein translocase subunit SecY (COG0201): FLM21_RS05260 (WP_187360186.1, 430 aa)
- Srp, Signal recognition particle GTPase Srp/Ffh (COG0541): FLM21_RS05355 (WP_148714576.1, 449 aa)
- FtsY, Signal recognition particle GTPase FtsY (COG0552): FLM21_RS03540 (WP_148714247.1, 343 aa)
- YidC, Membrane protein insertase Oxa1/YidC/SpoIIIJ (COG0706): FLM21_RS20675 (WP_148717391.1, 554 aa)
Not found in this genome: Oxa1 (COG1422)
